Organism: Leuconostoc litchii. Proteins placed by automatic annotation (unreviewed entries).

Member: galactokinase (EC 2.7.1.6). Genes: galK (ESZ47_01135, A0A6P2CMZ1)
  alpha-D-galactose + ATP = alpha-D-galactose 1-phosphate + ADP + H(+) [RHEA:13553]
Member: UDP-glucose--hexose-1-phosphate uridylyltransferase (EC 2.7.7.12). Genes: galT (ESZ47_02935, A0A6P2CNF3)
  alpha-D-galactose 1-phosphate + UDP-alpha-D-glucose = alpha-D-glucose 1-phosphate + UDP-alpha-D-galactose [RHEA:13989]
Member: UDP-glucose 4-epimerase (EC 5.1.3.2). Genes: galE (ESZ47_05665, A0A6P2CTX2)
  UDP-alpha-D-glucose = UDP-alpha-D-galactose [RHEA:22168]

Pathway: galactose metabolism (carbohydrate metabolism) in Leuconostoc litchii.
